Organism: Ceratophyllum demersum
Source: MapMan bin assignment (PLAZA 5.0)

Genes assigned to this bin (2):
- CDE06G1287
- CDE07G2059

MapMan bin: Protein biosynthesis > ribosome biogenesis > small ribosomal subunit (SSU) > SSU processome > pre-40S ribosomal subunit nuclear assembly > UtpB module > assembly factor (UTP12)
Identifier: 17.1.3.2.1.3.3
Parent bin: Protein biosynthesis > ribosome biogenesis > small ribosomal subunit (SSU) > SSU processome > pre-40S ribosomal subunit nuclear assembly > UtpB module
